MapMan bin: Enzyme classification > EC_5 isomerases > EC_5.4 intramolecular transferase
Species: Solanum tuberosum
Database: MapMan bin assignment (PLAZA 5.0)
Identifier: 50.5.4
Parent bin: Enzyme classification > EC_5 isomerases

Genes assigned to this bin (2):
- LOC102580274 (2,3-dimethylmalate lyase-like)
- PGSC0003DMG400000935
